A KEGG organism pathway
Organism: Xanthomonas euvesicatoria pv. citrumelo F1 (Prokaryotes > Bacteria > other Gammaproteobacteria > Xanthomonas)
Derived from the reference map by orthology, which does not show that the pathway is active here.

[Genes]
* secY (XACM_0973): preprotein translocase subunit SecY [K03076]
* secE (XACM_0938): preprotein translocase subunit SecE [K03073]
* secG (XACM_2645): preprotein translocase subunit SecG [K03075]
* secD (XACM_2491): preprotein translocase subunit SecD [K03072]
* secF (XACM_2490): preprotein translocase subunit SecF [K03074]
* yajC (XACM_2492): preprotein translocase subunit YajC [K03210]
* XACM_4260: inner membrane protein translocase component YidC [K03217]
* secA (XACM_0784): preprotein translocase subunit SecA [K03070; EC 7.4.2.8]
* secB (XACM_0206): preprotein translocase subunit SecB [K03071]
* ffh (XACM_1266): signal recognition particle protein [K03106; EC 3.6.5.4]
* ftsY (XACM_2533): cell division protein FtsY [K03110]
* tatA (XACM_4091): twin arginine translocase protein A [K03116]
* tatB (XACM_4090): sec-independent translocase [K03117]
* tatC (XACM_4089): sec-independent protein translocase [K03118]
* lepB (XACM_1306): signal peptidase I [K03100; EC 3.4.21.89]
* lspA (XACM_1231): lipoprotein signal peptidase [K03101; EC 3.4.23.36]

The pathway described above: Protein export - Xanthomonas euvesicatoria pv. citrumelo F1
KEGG pathway xax03060
Class: Genetic Information Processing > Folding, sorting and degradation
